Metabolism of xenobiotics by cytochrome P450 - Callithrix jacchus (white-tufted-ear marmoset)
KEGG pathway cjc00980
Organism: Callithrix jacchus (white-tufted-ear marmoset) (Eukaryotes > Animals > Mammals > Primates)
Derived from the reference map by orthology, which does not show that the pathway is active here.
Class: Metabolism > Xenobiotics biodegradation and metabolism

Reactions:
Naphthalene => (1S,2R)-Naphthalene 1,2-oxide + (1R,2S)-Naphthalene 1,2-oxide. Naphthalene + NADPH + Oxygen + H+ <=> (1R,2S)-Naphthalene 1,2-oxide + NADP+ + H2O (R07000, EC 1.14.14.1, 1.14.14.-). Catalysed by cytochrome P450 family 1 subfamily A1: CYP1A1 (100393083); cytochrome P450 family 1 subfamily A2: CYP1A2 (100392712); cytochrome P450 family 2 subfamily E1: CYP2E1 (100397922); cytochrome P450 family 2 subfamily F: 100398692; cytochrome P450 family 2 subfamily S1: CYP2S1 (100406326); cytochrome P450 family 3 subfamily A4: CYP3A4 (100404344); cytochrome P450 family 2 subfamily B6: 100405958.
(1R,2S)-Naphthalene 1,2-oxide => (1R)-Hydroxy-(2R)-glutathionyl-1,2-dihydronaphthalene. (1R,2S)-Naphthalene 1,2-oxide + Glutathione <=> (1R)-Hydroxy-(2R)-glutathionyl-1,2-dihydronaphthalene (R07002, EC 2.5.1.18). Catalysed by glutathione S-transferase: MGST2 (100391062), 100387311, 100389598, GSTO2 (100400212), GSTO1 (100399847), MGST3 (100386143), GSTA1 (100386984), GSTA3 (100400731), 100401098, GSTA4 (100401476), MGST1 (100392584), GSTM5 (100406483), GSTM2 (100385358), GSTM4 (100407094), GSTM3 (100407453), 100388510, 100393909, 100411587, 100895885, 118146251, 128928073; prostaglandin-H2 D-isomerase / glutathione transferase: HPGDS (100399167); glutathione S-transferase kappa 1: GSTK1 (100403214); glutathione S-transferase P: GSTP1 (100398632).
(1R,2S)-Naphthalene 1,2-oxide => 1,2-Dihydronaphthalene-1,2-diol. (1R,2S)-Naphthalene 1,2-oxide + H2O <=> 1,2-Dihydronaphthalene-1,2-diol (R07013, EC 3.3.2.9). Catalysed by microsomal epoxide hydrolase: EPHX1 (100409580).
1,2-Dihydronaphthalene-1,2-diol => Naphthalene-1,2-diol. 1,2-Dihydronaphthalene-1,2-diol + NADP+ <=> Naphthalene-1,2-diol + NADPH + H+ (R07015, EC 1.3.1.20). Catalysed by dihydrodiol dehydrogenase / D-xylose 1-dehydrogenase (NADP): DHDH (100390604); 20alpha/3alpha-hydroxysteroid dehydrogenase / dihydrodiol dehydrogenase: AKR1C1 (100404656).
(1S,2R)-Naphthalene 1,2-oxide => (1R)-Glutathionyl-(2R)-hydroxy-1,2-dihydronaphthalene. (1S,2R)-Naphthalene 1,2-oxide + Glutathione <=> (1R)-Glutathionyl-(2R)-hydroxy-1,2-dihydronaphthalene (R07003, EC 2.5.1.18). Catalysed by glutathione S-transferase: MGST2, 100387311, 100389598, GSTO2, GSTO1, MGST3, GSTA1, GSTA3, 100401098, GSTA4, MGST1, GSTM5, GSTM2, GSTM4, GSTM3, 100388510, 100393909, 100411587, 100895885, 118146251, 128928073; prostaglandin-H2 D-isomerase / glutathione transferase: HPGDS; glutathione S-transferase kappa 1: GSTK1; glutathione S-transferase P: GSTP1.
(1S,2R)-Naphthalene 1,2-oxide => (1S)-Hydroxy-(2S)-glutathionyl-1,2-dihydronaphthalene. (1S,2R)-Naphthalene 1,2-oxide + Glutathione <=> (1S)-Hydroxy-(2S)-glutathionyl-1,2-dihydronaphthalene (R07004, EC 2.5.1.18). Catalysed by glutathione S-transferase: MGST2, 100387311, 100389598, GSTO2, GSTO1, MGST3, GSTA1, GSTA3, 100401098, GSTA4, MGST1, GSTM5, GSTM2, GSTM4, GSTM3, 100388510, 100393909, 100411587, 100895885, 118146251, 128928073; prostaglandin-H2 D-isomerase / glutathione transferase: HPGDS; glutathione S-transferase kappa 1: GSTK1; glutathione S-transferase P: GSTP1.
(1S,2R)-Naphthalene 1,2-oxide => 1,2-Dihydronaphthalene-1,2-diol. (1S,2R)-Naphthalene 1,2-oxide + H2O <=> 1,2-Dihydronaphthalene-1,2-diol (R07014, EC 3.3.2.9). Catalysed by microsomal epoxide hydrolase: EPHX1.
Naphthalene => (1S,2R)-Naphthalene 1,2-oxide + (1R,2S)-Naphthalene 1,2-oxide. Naphthalene + NADPH + Oxygen + H+ <=> (1S,2R)-Naphthalene 1,2-oxide + NADP+ + H2O (R07001, EC 1.14.14.1, 1.14.14.-). Catalysed by cytochrome P450 family 1 subfamily A1: CYP1A1; cytochrome P450 family 1 subfamily A2: CYP1A2; cytochrome P450 family 2 subfamily E1: CYP2E1; cytochrome P450 family 2 subfamily F: 100398692; cytochrome P450 family 2 subfamily S1: CYP2S1; cytochrome P450 family 3 subfamily A4: CYP3A4.
1-Nitronaphthalene => 1-Nitronaphthalene-5,6-oxide + 1-Nitronaphthalene-7,8-oxide. 1-Nitronaphthalene + NADPH + Oxygen + H+ <=> 1-Nitronaphthalene-7,8-oxide + NADP+ + H2O (R07021, EC 1.14.14.1, 1.14.14.-). Catalysed by cytochrome P450 family 1 subfamily A1: CYP1A1; cytochrome P450 family 1 subfamily A2: CYP1A2; cytochrome P450 family 2 subfamily E1: CYP2E1.
1-Nitronaphthalene-7,8-oxide => 1-Nitro-7-hydroxy-8-glutathionyl-7,8-dihydronaphthalene. 1-Nitronaphthalene-7,8-oxide + Glutathione <=> 1-Nitro-7-hydroxy-8-glutathionyl-7,8-dihydronaphthalene (R07023, EC 2.5.1.18). Catalysed by glutathione S-transferase: MGST2, 100387311, 100389598, GSTO2, GSTO1, MGST3, GSTA1, GSTA3, 100401098, GSTA4, MGST1, GSTM5, GSTM2, GSTM4, GSTM3, 100388510, 100393909, 100411587, 100895885, 118146251, 128928073; prostaglandin-H2 D-isomerase / glutathione transferase: HPGDS; glutathione S-transferase kappa 1: GSTK1; glutathione S-transferase P: GSTP1.
1-Nitronaphthalene-7,8-oxide => 1-Nitro-7-glutathionyl-8-hydroxy-7,8-dihydronaphthalene. 1-Nitronaphthalene-7,8-oxide + Glutathione <=> 1-Nitro-7-glutathionyl-8-hydroxy-7,8-dihydronaphthalene (R07024, EC 2.5.1.18). Catalysed by glutathione S-transferase: MGST2, 100387311, 100389598, GSTO2, GSTO1, MGST3, GSTA1, GSTA3, 100401098, GSTA4, MGST1, GSTM5, GSTM2, GSTM4, GSTM3, 100388510, 100393909, 100411587, 100895885, 118146251, 128928073; prostaglandin-H2 D-isomerase / glutathione transferase: HPGDS; glutathione S-transferase kappa 1: GSTK1; glutathione S-transferase P: GSTP1.
1-Nitronaphthalene-5,6-oxide => 1-Nitro-5-hydroxy-6-glutathionyl-5,6-dihydronaphthalene. 1-Nitronaphthalene-5,6-oxide + Glutathione <=> 1-Nitro-5-hydroxy-6-glutathionyl-5,6-dihydronaphthalene (R07025, EC 2.5.1.18). Catalysed by glutathione S-transferase: MGST2, 100387311, 100389598, GSTO2, GSTO1, MGST3, GSTA1, GSTA3, 100401098, GSTA4, MGST1, GSTM5, GSTM2, GSTM4, GSTM3, 100388510, 100393909, 100411587, 100895885, 118146251, 128928073; prostaglandin-H2 D-isomerase / glutathione transferase: HPGDS; glutathione S-transferase kappa 1: GSTK1; glutathione S-transferase P: GSTP1.
1-Nitronaphthalene-5,6-oxide => 1-Nitro-5-glutathionyl-6-hydroxy-5,6-dihydronaphthalene. 1-Nitronaphthalene-5,6-oxide + Glutathione <=> 1-Nitro-5-glutathionyl-6-hydroxy-5,6-dihydronaphthalene (R07026, EC 2.5.1.18). Catalysed by glutathione S-transferase: MGST2, 100387311, 100389598, GSTO2, GSTO1, MGST3, GSTA1, GSTA3, 100401098, GSTA4, MGST1, GSTM5, GSTM2, GSTM4, GSTM3, 100388510, 100393909, 100411587, 100895885, 118146251, 128928073; prostaglandin-H2 D-isomerase / glutathione transferase: HPGDS; glutathione S-transferase kappa 1: GSTK1; glutathione S-transferase P: GSTP1.
1-Nitronaphthalene-5,6-oxide => 1-Nitro-5,6-dihydroxy-dihydronaphthalene. 1-Nitronaphthalene-5,6-oxide + H2O <=> 1-Nitro-5,6-dihydroxy-dihydronaphthalene (R07027, EC 3.3.2.9). Catalysed by microsomal epoxide hydrolase: EPHX1.
1-Nitronaphthalene => 1-Nitronaphthalene-5,6-oxide + 1-Nitronaphthalene-7,8-oxide. 1-Nitronaphthalene + NADPH + Oxygen + H+ <=> 1-Nitronaphthalene-5,6-oxide + NADP+ + H2O (R07022, EC 1.14.14.1, 1.14.14.-). Catalysed by cytochrome P450 family 1 subfamily A1: CYP1A1; cytochrome P450 family 1 subfamily A2: CYP1A2; cytochrome P450 family 2 subfamily E1: CYP2E1.
Bromobenzene => Bromobenzene-3,4-oxide. Bromobenzene + NADPH + Oxygen + H+ <=> Bromobenzene-3,4-oxide + NADP+ + H2O (R07066, EC 1.14.14.-). Catalysed by cytochrome P450 family 2 subfamily E1: CYP2E1.
Bromobenzene-3,4-oxide => 3,4-Dihydro-3-hydroxy-4-S-glutathionyl bromobenzene. Bromobenzene-3,4-oxide + Glutathione <=> 3,4-Dihydro-3-hydroxy-4-S-glutathionyl bromobenzene (R07069, EC 2.5.1.18). Catalysed by glutathione S-transferase: MGST2, 100387311, 100389598, GSTO2, GSTO1, MGST3, GSTA1, GSTA3, 100401098, GSTA4, MGST1, GSTM5, GSTM2, GSTM4, GSTM3, 100388510, 100393909, 100411587, 100895885, 118146251, 128928073; prostaglandin-H2 D-isomerase / glutathione transferase: HPGDS; glutathione S-transferase kappa 1: GSTK1; glutathione S-transferase P: GSTP1.
Bromobenzene-3,4-oxide => Bromobenzene-3,4-dihydrodiol. Bromobenzene-3,4-oxide + H2O <=> Bromobenzene-3,4-dihydrodiol (R07071, EC 3.3.2.9). Catalysed by microsomal epoxide hydrolase: EPHX1.
4-Bromophenol => 4-Bromophenol-2,3-epoxide. 4-Bromophenol + NADPH + Oxygen + H+ <=> 4-Bromophenol-2,3-epoxide + NADP+ + H2O (R07075, EC 1.14.14.-). Catalysed by cytochrome P450 family 2 subfamily E1: CYP2E1.
Bromobenzene => Bromobenzene-2,3-oxide. Bromobenzene + NADPH + Oxygen + H+ <=> Bromobenzene-2,3-oxide + NADP+ + H2O (R07068, EC 1.14.14.-). Catalysed by cytochrome P450 family 2 subfamily E1: CYP2E1.
Bromobenzene-2,3-oxide => 2,3-Dihydro-2-S-glutathionyl-3-hydroxy bromobenzene. Bromobenzene-2,3-oxide + Glutathione <=> 2,3-Dihydro-2-S-glutathionyl-3-hydroxy bromobenzene (R07070, EC 2.5.1.18). Catalysed by glutathione S-transferase: MGST2, 100387311, 100389598, GSTO2, GSTO1, MGST3, GSTA1, GSTA3, 100401098, GSTA4, MGST1, GSTM5, GSTM2, GSTM4, GSTM3, 100388510, 100393909, 100411587, 100895885, 118146251, 128928073; prostaglandin-H2 D-isomerase / glutathione transferase: HPGDS; glutathione S-transferase kappa 1: GSTK1; glutathione S-transferase P: GSTP1.
Bromobenzene-2,3-oxide => Bromobenzene-2,3-dihydrodiol. Bromobenzene-2,3-oxide + H2O <=> Bromobenzene-2,3-dihydrodiol (R07072, EC 3.3.2.9). Catalysed by microsomal epoxide hydrolase: EPHX1.
Benzo[a]pyrene => Benzo[a]pyrene-4,5-oxide + Benzo[a]pyrene-9,10-oxide + Benzo[a]pyrene-7,8-oxide. Benzo[a]pyrene + NADPH + Oxygen + H+ <=> Benzo[a]pyrene-9,10-oxide + NADP+ + H2O (R07079, EC 1.14.14.1, 1.14.14.-). Catalysed by cytochrome P450 family 1 subfamily A1: CYP1A1; cytochrome P450 family 1 subfamily B1: CYP1B1 (100395270); cytochrome P450 family 3 subfamily A4: CYP3A4.
Benzo[a]pyrene-7,8-oxide => Benzo[a]pyrene-7,8-dihydrodiol. Benzo[a]pyrene-7,8-oxide + H2O <=> Benzo[a]pyrene-7,8-dihydrodiol (R07082, EC 3.3.2.9). Catalysed by microsomal epoxide hydrolase: EPHX1.
Benzo[a]pyrene-7,8-dihydrodiol => 7,8-Dihydro-7-hydroxy-8-S-glutathionyl-benzo[a]pyrene. Benzo[a]pyrene-7,8-dihydrodiol + Glutathione <=> 7,8-Dihydro-7-hydroxy-8-S-glutathionyl-benzo[a]pyrene + H2O (R07084, EC 2.5.1.18). Catalysed by glutathione S-transferase: MGST2, 100387311, 100389598, GSTO2, GSTO1, MGST3, GSTA1, GSTA3, 100401098, GSTA4, MGST1, GSTM5, GSTM2, GSTM4, GSTM3, 100388510, 100393909, 100411587, 100895885, 118146251, 128928073; prostaglandin-H2 D-isomerase / glutathione transferase: HPGDS; glutathione S-transferase kappa 1: GSTK1; glutathione S-transferase P: GSTP1.
Benzo[a]pyrene-7,8-dihydrodiol => Benzo[a]pyrene-7,8-dihydrodiol-9,10-oxide. Benzo[a]pyrene-7,8-dihydrodiol + NADPH + Oxygen + H+ <=> Benzo[a]pyrene-7,8-dihydrodiol-9,10-oxide + NADP+ + H2O (R07085, EC 1.14.14.1, 1.14.14.-). Catalysed by cytochrome P450 family 1 subfamily A1: CYP1A1; cytochrome P450 family 1 subfamily B1: CYP1B1; cytochrome P450 family 3 subfamily A4: CYP3A4.
9-Hydroxybenzo[a]pyrene => 9-Hydroxybenzo[a]pyrene-4,5-oxide. 9-Hydroxybenzo[a]pyrene + NADPH + Oxygen + H+ <=> 9-Hydroxybenzo[a]pyrene-4,5-oxide + NADP+ + H2O (R07087, EC 1.14.14.1, 1.14.14.-). Catalysed by cytochrome P450 family 1 subfamily A1: CYP1A1; cytochrome P450 family 1 subfamily B1: CYP1B1; cytochrome P450 family 3 subfamily A4: CYP3A4.
Benzo[a]pyrene-4,5-oxide => 4,5-Dihydro-4-hydroxy-5-S-glutathionyl-benzo[a]pyrene. Benzo[a]pyrene-4,5-oxide + Glutathione <=> 4,5-Dihydro-4-hydroxy-5-S-glutathionyl-benzo[a]pyrene (R07083, EC 2.5.1.18). Catalysed by glutathione S-transferase: MGST2, 100387311, 100389598, GSTO2, GSTO1, MGST3, GSTA1, GSTA3, 100401098, GSTA4, MGST1, GSTM5, GSTM2, GSTM4, GSTM3, 100388510, 100393909, 100411587, 100895885, 118146251, 128928073; prostaglandin-H2 D-isomerase / glutathione transferase: HPGDS; glutathione S-transferase kappa 1: GSTK1; glutathione S-transferase P: GSTP1.
Benzo[a]pyrene => Benzo[a]pyrene-4,5-oxide + Benzo[a]pyrene-9,10-oxide + Benzo[a]pyrene-7,8-oxide. Benzo[a]pyrene + NADPH + Oxygen + H+ <=> Benzo[a]pyrene-7,8-oxide + NADP+ + H2O (R07080, EC 1.14.14.1, 1.14.14.-). Catalysed by cytochrome P450 family 1 subfamily A1: CYP1A1; cytochrome P450 family 1 subfamily B1: CYP1B1; cytochrome P450 family 3 subfamily A4: CYP3A4.
Benzo[a]pyrene => Benzo[a]pyrene-4,5-oxide + Benzo[a]pyrene-9,10-oxide + Benzo[a]pyrene-7,8-oxide. Benzo[a]pyrene + NADPH + Oxygen + H+ <=> Benzo[a]pyrene-4,5-oxide + NADP+ + H2O (R07081, EC 1.14.14.1, 1.14.14.-). Catalysed by cytochrome P450 family 1 subfamily A1: CYP1A1; cytochrome P450 family 1 subfamily B1: CYP1B1; cytochrome P450 family 3 subfamily A4: CYP3A4.
1,1-Dichloroethylene => 2,2-Dichloroacetaldehyde. 1,1-Dichloroethylene + NADPH + Oxygen + H+ <=> 2,2-Dichloroacetaldehyde + NADP+ + H2O (R07088, EC 1.14.14.-). Catalysed by cytochrome P450 family 2 subfamily E1: CYP2E1.
2,2-Dichloroacetaldehyde => S-(2,2-Dichloro-1-hydroxy)ethyl glutathione. 2,2-Dichloroacetaldehyde + Glutathione <=> S-(2,2-Dichloro-1-hydroxy)ethyl glutathione (R07091, EC 2.5.1.18). Catalysed by glutathione S-transferase: MGST2, 100387311, 100389598, GSTO2, GSTO1, MGST3, GSTA1, GSTA3, 100401098, GSTA4, MGST1, GSTM5, GSTM2, GSTM4, GSTM3, 100388510, 100393909, 100411587, 100895885, 118146251, 128928073; prostaglandin-H2 D-isomerase / glutathione transferase: HPGDS; glutathione S-transferase kappa 1: GSTK1; glutathione S-transferase P: GSTP1.
1,1-Dichloroethylene => 1,1-Dichloroethylene epoxide. 1,1-Dichloroethylene + NADPH + Oxygen + H+ <=> 1,1-Dichloroethylene epoxide + NADP+ + H2O (R07089, EC 1.14.14.-). Catalysed by cytochrome P450 family 2 subfamily E1: CYP2E1.
1,1-Dichloroethylene epoxide => 2-(S-Glutathionyl)acetyl chloride. 1,1-Dichloroethylene epoxide + Glutathione <=> 2-(S-Glutathionyl)acetyl chloride + Hydrochloric acid (R07092, EC 2.5.1.18). Catalysed by glutathione S-transferase: MGST2, 100387311, 100389598, GSTO2, GSTO1, MGST3, GSTA1, GSTA3, 100401098, GSTA4, MGST1, GSTM5, GSTM2, GSTM4, GSTM3, 100388510, 100393909, 100411587, 100895885, 118146251, 128928073; prostaglandin-H2 D-isomerase / glutathione transferase: HPGDS; glutathione S-transferase kappa 1: GSTK1; glutathione S-transferase P: GSTP1.
2-(S-Glutathionyl)acetyl chloride => 2-(S-Glutathionyl)acetyl glutathione. 2-(S-Glutathionyl)acetyl chloride + Glutathione <=> 2-(S-Glutathionyl)acetyl glutathione + Hydrochloric acid (R07094, EC 2.5.1.18). Catalysed by glutathione S-transferase: MGST2, 100387311, 100389598, GSTO2, GSTO1, MGST3, GSTA1, GSTA3, 100401098, GSTA4, MGST1, GSTM5, GSTM2, GSTM4, GSTM3, 100388510, 100393909, 100411587, 100895885, 118146251, 128928073; prostaglandin-H2 D-isomerase / glutathione transferase: HPGDS; glutathione S-transferase kappa 1: GSTK1; glutathione S-transferase P: GSTP1.
1,1-Dichloroethylene => Chloroacetyl chloride. 1,1-Dichloroethylene + NADPH + Oxygen + H+ <=> Chloroacetyl chloride + NADP+ + H2O (R07090, EC 1.14.14.-). Catalysed by cytochrome P450 family 2 subfamily E1: CYP2E1.
Chloroacetyl chloride => S-(2-Chloroacetyl)glutathione. Chloroacetyl chloride + Glutathione <=> S-(2-Chloroacetyl)glutathione + Hydrochloric acid (R07093, EC 2.5.1.18). Catalysed by glutathione S-transferase: MGST2, 100387311, 100389598, GSTO2, GSTO1, MGST3, GSTA1, GSTA3, 100401098, GSTA4, MGST1, GSTM5, GSTM2, GSTM4, GSTM3, 100388510, 100393909, 100411587, 100895885, 118146251, 128928073; prostaglandin-H2 D-isomerase / glutathione transferase: HPGDS; glutathione S-transferase kappa 1: GSTK1; glutathione S-transferase P: GSTP1.
Trichloroethene => TCE epoxide. Trichloroethene + NADPH + Oxygen + H+ <=> TCE epoxide + NADP+ + H2O (R07098, EC 1.14.14.1, 1.14.14.-). Catalysed by cytochrome P450 family 1 subfamily A1: CYP1A1; cytochrome P450 family 1 subfamily A2: CYP1A2; cytochrome P450 family 2 subfamily E1: CYP2E1.
Trichloroethene <=> Chloral. Trichloroethene + NADPH + Oxygen + H+ <=> Chloral + NADP+ + H2O (R07099, EC 1.14.14.1, 1.14.14.-). Catalysed by cytochrome P450 family 1 subfamily A1: CYP1A1; cytochrome P450 family 1 subfamily A2: CYP1A2; cytochrome P450 family 2 subfamily E1: CYP2E1.
Chloral hydrate => Trichloroacetate. Chloral hydrate + NAD+ <=> Trichloroacetate + NADH + H+ (R07104, EC 1.2.1.5). Catalysed by aldehyde dehydrogenase (NAD(P)+): ALDH3B1 (100405175), ALDH3A1 (100385438), 118142865, 118145542.
Chloral hydrate => Trichloroethanol. Chloral hydrate + NADH + H+ <=> Trichloroethanol + NAD+ + H2O (R07105, EC 1.1.1.1). Catalysed by S-(hydroxymethyl)glutathione dehydrogenase / alcohol dehydrogenase: ADH5 (100395052), 100411335; alcohol dehydrogenase 1/7: ADH7 (100389979), ADH1B (100410778), ADH1A (100391782), 100411741, ADH1C (100390830); alcohol dehydrogenase 4: ADH4 (100394688).
Trichloroethanol <=> Trichloroethanol glucuronide. Trichloroethanol + UDP-glucuronate <=> Trichloroethanol glucuronide + UDP (R07106, EC 2.4.1.17). Catalysed by glucuronosyltransferase: 100388812, 100405984, UGT2A1 (100409222), 103792017, 100412562, 100414245, 100391186, 100413404.
Trichloroethanol => Trichloroacetate. Trichloroethanol + 2 NADPH + 2 Oxygen + 2 H+ <=> Trichloroacetate + 2 NADP+ + 3 H2O (R07107, EC 1.14.14.-). Catalysed by cytochrome P450 family 2 subfamily E1: CYP2E1.
Trichloroethene => S-(1,2-Dichlorovinyl)glutathione. Trichloroethene + Glutathione <=> S-(1,2-Dichlorovinyl)glutathione + Hydrochloric acid (R07100, EC 2.5.1.18). Catalysed by glutathione S-transferase: MGST2, 100387311, 100389598, GSTO2, GSTO1, MGST3, GSTA1, GSTA3, 100401098, GSTA4, MGST1, GSTM5, GSTM2, GSTM4, GSTM3, 100388510, 100393909, 100411587, 100895885, 118146251, 128928073; prostaglandin-H2 D-isomerase / glutathione transferase: HPGDS; glutathione S-transferase kappa 1: GSTK1; glutathione S-transferase P: GSTP1.
1,2-Dibromoethane => 2-Bromoacetaldehyde. 1,2-Dibromoethane + NADPH + Oxygen + H+ <=> 2-Bromoacetaldehyde + NADP+ + H2O + Hydrobromic acid (R07112, EC 1.14.14.-). Catalysed by cytochrome P450 family 2 subfamily E1: CYP2E1.
2-Bromoacetaldehyde => S-(Formylmethyl)glutathione. 2-Bromoacetaldehyde + Glutathione <=> S-(Formylmethyl)glutathione + Hydrobromic acid (R07116, EC 2.5.1.18). Catalysed by glutathione S-transferase: MGST2, 100387311, 100389598, GSTO2, GSTO1, MGST3, GSTA1, GSTA3, 100401098, GSTA4, MGST1, GSTM5, GSTM2, GSTM4, GSTM3, 100388510, 100393909, 100411587, 100895885, 118146251, 128928073; prostaglandin-H2 D-isomerase / glutathione transferase: HPGDS; glutathione S-transferase kappa 1: GSTK1; glutathione S-transferase P: GSTP1.
1,2-Dibromoethane => Glutathione episulfonium ion. 1,2-Dibromoethane + Glutathione + H+ <=> Glutathione episulfonium ion + 2 Hydrobromic acid (R07113, EC 2.5.1.18). Catalysed by glutathione S-transferase: MGST2, 100387311, 100389598, GSTO2, GSTO1, MGST3, GSTA1, GSTA3, 100401098, GSTA4, MGST1, GSTM5, GSTM2, GSTM4, GSTM3, 100388510, 100393909, 100411587, 100895885, 118146251, 128928073; prostaglandin-H2 D-isomerase / glutathione transferase: HPGDS; glutathione S-transferase kappa 1: GSTK1; glutathione S-transferase P: GSTP1.
Aflatoxin B1 => Aflatoxin Q1. Aflatoxin B1 + Oxygen + NADPH + H+ <=> Aflatoxin Q1 + H2O + NADP+ (R09404, EC 1.14.14.1, 1.14.14.-). Catalysed by cytochrome P450 family 3 subfamily A4: CYP3A4; cytochrome P450 family 3 subfamily A5: CYP3A5 (100404952), CYP3A90 (100405792).
Aflatoxin B1 => Aflatoxin M1. Aflatoxin B1 + Oxygen + NADPH + H+ <=> Aflatoxin M1 + H2O + NADP+ (R09405, EC 1.14.14.1). Catalysed by cytochrome P450 family 1 subfamily A2: CYP1A2.
Aflatoxin M1 => Aflatoxin-M1-8,9-epoxide. Aflatoxin M1 + Oxygen + NADPH + H+ <=> Aflatoxin-M1-8,9-epoxide + H2O + NADP+ (R09406, EC 1.14.14.1). Catalysed by cytochrome P450 family 2 subfamily A13: CYP2A7 (100399054).
Aflatoxin B1 => Aflatoxin B1-endo-8,9-epoxide. Aflatoxin B1 + Oxygen + NADPH + H+ <=> Aflatoxin B1-endo-8,9-epoxide + H2O + NADP+ (R09407, EC 1.14.14.1). Catalysed by cytochrome P450 family 1 subfamily A2: CYP1A2.
Aflatoxin B1 => Aflatoxin B1-exo-8,9-epoxide. Aflatoxin B1 + Oxygen + NADPH + H+ <=> Aflatoxin B1-exo-8,9-epoxide + H2O + NADP+ (R09408, EC 1.14.14.1, 1.14.14.-). Catalysed by cytochrome P450 family 1 subfamily A2: CYP1A2; cytochrome P450 family 2 subfamily A13: CYP2A7; cytochrome P450 family 3 subfamily A4: CYP3A4; cytochrome P450 family 3 subfamily A5: CYP3A5, CYP3A90.
Aflatoxin B1-exo-8,9-epoxide => Aflatoxin B1exo-8,9-epoxide-GSH. Aflatoxin B1-exo-8,9-epoxide + Glutathione <=> Aflatoxin B1exo-8,9-epoxide-GSH (R09409, EC 2.5.1.18). Catalysed by glutathione S-transferase: MGST2, 100387311, 100389598, GSTO2, GSTO1, MGST3, GSTA1, GSTA3, 100401098, GSTA4, MGST1, GSTM5, GSTM2, GSTM4, GSTM3, 100388510, 100393909, 100411587, 100895885, 118146251, 128928073; prostaglandin-H2 D-isomerase / glutathione transferase: HPGDS; glutathione S-transferase kappa 1: GSTK1; glutathione S-transferase P: GSTP1.
Aflatoxin B1-exo-8,9-epoxide => Aflatoxin B1 diol. Aflatoxin B1-exo-8,9-epoxide + H2O <=> Aflatoxin B1 diol (R09410, EC 3.3.2.9). Catalysed by microsomal epoxide hydrolase: EPHX1.
Aflatoxin B1 dialdehyde <=> 1,2,3,4-Tetrahydro-alpha,7-dihydroxy-beta-(hydroxymethyl)-9-methoxy-3,4-dioxocyclopenta[c][1]benzopyran-6-propanal (R09412). Catalysed by aflatoxin B1 aldehyde reductase: AKR7A3 (100409388), AKR7A2 (100391001).
1,2,3,4-Tetrahydro-alpha,7-dihydroxy-beta-(hydroxymethyl)-9-methoxy-3,4-dioxocyclopenta[c][1]benzopyran-6-propanal <=> 6-[2,3-Dihydroxy-1-(hydroxymethyl)propyl]-1,2-dihydro-7-hydroxy-9-methoxy-cyclopenta[c][1]benzopyran-3,4-dione (R09414). Catalysed by aflatoxin B1 aldehyde reductase: AKR7A3, AKR7A2.
Aflatoxin B1 dialdehyde <=> alpha-(1,2-Dihydroxyethyl)-1,2,3,4-tetrahydro-7-hydroxy-9-methoxy-3,4-dioxocyclopenta[c][1]benzopyran-6-acetaldehyde (R09413). Catalysed by aflatoxin B1 aldehyde reductase: AKR7A3, AKR7A2.
alpha-(1,2-Dihydroxyethyl)-1,2,3,4-tetrahydro-7-hydroxy-9-methoxy-3,4-dioxocyclopenta[c][1]benzopyran-6-acetaldehyde <=> 6-[2,3-Dihydroxy-1-(hydroxymethyl)propyl]-1,2-dihydro-7-hydroxy-9-methoxy-cyclopenta[c][1]benzopyran-3,4-dione (R09415). Catalysed by aflatoxin B1 aldehyde reductase: AKR7A3, AKR7A2.
7,12-Dimethylbenz[a]anthracene => 1a,11b-Dihydro-4,9-dimethylbenz[a]anthra[3,4-b]oxirene. 7,12-Dimethylbenz[a]anthracene + Oxygen + NADPH + H+ <=> 1a,11b-Dihydro-4,9-dimethylbenz[a]anthra[3,4-b]oxirene + H2O + NADP+ (R09416, EC 1.14.14.1). Catalysed by cytochrome P450 family 1 subfamily B1: CYP1B1.
1a,11b-Dihydro-4,9-dimethylbenz[a]anthra[3,4-b]oxirene => trans-3,4-Dihydro-3,4-dihydroxy-7,12-dimethylbenz[a]anthracene. 1a,11b-Dihydro-4,9-dimethylbenz[a]anthra[3,4-b]oxirene + H2O <=> trans-3,4-Dihydro-3,4-dihydroxy-7,12-dimethylbenz[a]anthracene (R09417, EC 3.3.2.9). Catalysed by microsomal epoxide hydrolase: EPHX1.
trans-3,4-Dihydro-3,4-dihydroxy-7,12-dimethylbenz[a]anthracene => (1aalpha,2beta,3alpha,11calpha)-1a,2,3,11c-Tetrahydro-6,11-dimethylbenzo[6,7]phenanthro[3,4-b]oxirene-2,3-diol. trans-3,4-Dihydro-3,4-dihydroxy-7,12-dimethylbenz[a]anthracene + Oxygen + NADPH + H+ <=> (1aalpha,2beta,3alpha,11calpha)-1a,2,3,11c-Tetrahydro-6,11-dimethylbenzo[6,7]phenanthro[3,4-b]oxirene-2,3-diol + H2O + NADP+ (R09418, EC 1.14.14.1). Catalysed by cytochrome P450 family 1 subfamily A1: CYP1A1; cytochrome P450 family 1 subfamily B1: CYP1B1.
4-(N-Nitrosomethylamino)-1-(3-pyridyl)-1-butanone => 4-(Methylnitrosamino)-1-(3-pyridyl)-1-butanol. 4-(N-Nitrosomethylamino)-1-(3-pyridyl)-1-butanone + NADPH + H+ <=> 4-(Methylnitrosamino)-1-(3-pyridyl)-1-butanol + NADP+ (R09420, EC 1.1.1.146, 1.1.1.184, 1.3.1.20). Catalysed by carbonyl reductase 1: CBR1 (100385429); carbonyl reductase 3: CBR3 (100386510); 20alpha/3alpha-hydroxysteroid dehydrogenase / dihydrodiol dehydrogenase: AKR1C1; corticosteroid 11-beta-dehydrogenase isozyme 1: HSD11B1 (100401212), HSD11B1L (100396148).
4-(Methylnitrosamino)-1-(3-pyridyl)-1-butanol => 1-(Methylnitrosoamino)-4-(3-pyridinyl)-1,4-butanediol. 4-(Methylnitrosamino)-1-(3-pyridyl)-1-butanol + Oxygen + NADPH + H+ <=> 1-(Methylnitrosoamino)-4-(3-pyridinyl)-1,4-butanediol + H2O + NADP+ (R09424, EC 1.14.14.1). Catalysed by cytochrome P450 family 2 subfamily A13: CYP2A7.
4-(Methylnitrosamino)-1-(3-pyridyl)-1-butanol => alpha-[3-[(Hydroxymethyl)nitrosoamino]propyl]-3-pyridinemethanol. 4-(Methylnitrosamino)-1-(3-pyridyl)-1-butanol + Oxygen + NADPH + H+ <=> alpha-[3-[(Hydroxymethyl)nitrosoamino]propyl]-3-pyridinemethanol + H2O + NADP+ (R09425, EC 1.14.14.1). Catalysed by cytochrome P450 family 2 subfamily A13: CYP2A7.
Links 4-(Methylnitrosamino)-1-(3-pyridyl)-1-butanol and 4-(Methylnitrosamino)-1-(3-pyridyl)-1-butanol glucuronide. 4-(Methylnitrosamino)-1-(3-pyridyl)-1-butanol + UDP-glucuronate <=> 4-(Methylnitrosamino)-1-(3-pyridyl)-1-butanol glucuronide + UDP (R09426, EC 2.4.1.17). Catalysed by glucuronosyltransferase: 100388812, 100405984, UGT2A1, 103792017, 100412562, 100414245, 100391186, 100413404.
Links 4-(Methylnitrosamino)-1-(3-pyridyl)-1-butanol and NNAL-N-glucuronide. 4-(Methylnitrosamino)-1-(3-pyridyl)-1-butanol + UDP-glucuronate <=> NNAL-N-glucuronide + UDP (R09427, EC 2.4.1.17). Catalysed by glucuronosyltransferase: 100388812, 100405984, UGT2A1, 103792017, 100412562, 100414245, 100391186, 100413404.
4-(N-Nitrosomethylamino)-1-(3-pyridyl)-1-butanone => 4-[(Hydroxymethyl)nitrosoamino]-1-(3-pyridinyl)-1-butanone. 4-(N-Nitrosomethylamino)-1-(3-pyridyl)-1-butanone + Oxygen + NADPH + H+ <=> 4-[(Hydroxymethyl)nitrosoamino]-1-(3-pyridinyl)-1-butanone + H2O + NADP+ (R09421, EC 1.14.14.1, 1.14.14.-). Catalysed by cytochrome P450 family 2 subfamily E1: CYP2E1; cytochrome P450 family 2 subfamily A13: CYP2A7; cytochrome P450 family 2 subfamily D6: CYP2D6 (100385343), 100415600.
4-(N-Nitrosomethylamino)-1-(3-pyridyl)-1-butanone => 4-Hydroxy-4-(methylnitrosoamino)-1-(3-pyridinyl)-1-butanone. 4-(N-Nitrosomethylamino)-1-(3-pyridyl)-1-butanone + Oxygen + NADPH + H+ <=> 4-Hydroxy-4-(methylnitrosoamino)-1-(3-pyridinyl)-1-butanone + H2O + NADP+ (R09423, EC 1.14.14.1, 1.14.14.-). Catalysed by cytochrome P450 family 1 subfamily A1: CYP1A1; cytochrome P450 family 2 subfamily A13: CYP2A7; cytochrome P450 family 3 subfamily A4: CYP3A4.
7,12-Dimethylbenz[a]anthracene => 7-Hydroxymethyl-12-methylbenz[a]anthracene. 7,12-Dimethylbenz[a]anthracene + Oxygen + NADPH + H+ <=> 7-Hydroxymethyl-12-methylbenz[a]anthracene + H2O + NADP+ (R09441, EC 1.14.14.-). Catalysed by cytochrome P450 family 2 subfamily B6: 100405958.
7-Hydroxymethyl-12-methylbenz[a]anthracene => 7-Hydroxymethyl-12-methylbenz[a]anthracene sulfate. 7-Hydroxymethyl-12-methylbenz[a]anthracene + 3'-Phosphoadenylyl sulfate <=> 7-Hydroxymethyl-12-methylbenz[a]anthracene sulfate + Adenosine 3',5'-bisphosphate (R09444, EC 2.8.2.14). Catalysed by bile-salt sulfotransferase: SULT2A1 (100413663).
7,12-Dimethylbenz[a]anthracene => 7,12-Dimethylbenz[a]anthracene 5,6-oxide. 7,12-Dimethylbenz[a]anthracene + Oxygen + NADPH + H+ <=> 7,12-Dimethylbenz[a]anthracene 5,6-oxide + H2O + NADP+ (R09442, EC 1.14.14.1). Catalysed by cytochrome P450 family 1 subfamily A1: CYP1A1; cytochrome P450 family 1 subfamily B1: CYP1B1.
7,12-Dimethylbenz[a]anthracene 5,6-oxide => trans-5,6-Dihydro-5,6-dihydroxy-7,12-dimethylbenz[a]anthracene. 7,12-Dimethylbenz[a]anthracene 5,6-oxide + H2O <=> trans-5,6-Dihydro-5,6-dihydroxy-7,12-dimethylbenz[a]anthracene (R09443, EC 3.3.2.9). Catalysed by microsomal epoxide hydrolase: EPHX1.

Compounds on the reference map, across all species:
Nicotine; Naphthalene; 1,4-Naphthoquinone; Naphthalene-1,2-diol; 1,2-Dihydronaphthalene-1,2-diol; Chloroacetic acid; Trichloroethene; Aflatoxin B1; Chloral hydrate; Trichloroethanol; Benzo[a]pyrene; Bromobenzene; 1,2-Dibromoethane; TCE epoxide; Dichloroacetate; Trichloroacetate; Aflatoxin B1exo-8,9-epoxide-GSH; 2-Naphthol; 1-Naphthol; 1,1-Dichloroethylene; 1-Nitronaphthalene; 4-Bromophenol; 9-Hydroxybenzo[a]pyrene; 1,2-Naphthoquinone; 1,2-Dihydroxy-3,4-epoxy-1,2,3,4-tetrahydronaphthalene; 1,4-Dihydroxynaphthalene; (1R,2S)-Naphthalene 1,2-oxide; (1S,2R)-Naphthalene 1,2-oxide; 1-Nitrosonaphthalene; N-Hydroxy-1-aminonaphthalene; 1-Naphthylamine; (1R)-Hydroxy-(2R)-glutathionyl-1,2-dihydronaphthalene; (1S)-Hydroxy-(2S)-glutathionyl-1,2-dihydronaphthalene; (1R)-Glutathionyl-(2R)-hydroxy-1,2-dihydronaphthalene; (1R)-Hydroxy-(2R)-N-acetyl-L-cysteinyl-1,2-dihydronaphthalene; (1R)-N-Acetyl-L-cysteinyl-(2R)-hydroxy-1,2-dihydronaphthalene; (1S)-Hydroxy-(2S)-N-acetyl-L-cysteinyl-1,2-dihydronaphthalene; (1R,2R)-3-[(1,2-Dihydro-2-hydroxy-1-naphthalenyl)thio]-2-oxopropanoic acid; 1-Nitronaphthalene-5,6-oxide; 1-Nitro-5,6-dihydroxy-dihydronaphthalene; 1-Nitronaphthalene-7,8-oxide; 1-Nitro-7-hydroxy-8-glutathionyl-7,8-dihydronaphthalene; 1-Nitro-7-glutathionyl-8-hydroxy-7,8-dihydronaphthalene; 1-Nitro-5-hydroxy-6-glutathionyl-5,6-dihydronaphthalene; 1-Nitro-5-glutathionyl-6-hydroxy-5,6-dihydronaphthalene; Bromobenzene-3,4-oxide; Bromobenzene-2,3-oxide; 2-Bromophenol; Bromobenzene-2,3-dihydrodiol; 4-Bromocatechol; Bromobenzene-3,4-dihydrodiol; 4-Bromophenol-2,3-epoxide; 4-Bromo-3,5-cyclohexadiene-1,2-dione; 3,4-Dihydro-3-hydroxy-4-S-glutathionyl bromobenzene; 2,3-Dihydro-2-S-glutathionyl-3-hydroxy bromobenzene; Benzo[a]pyrene-9,10-oxide; Benzo[a]pyrene-7,8-oxide; Benzo[a]pyrene-4,5-oxide; Benzo[a]pyrene-7,8-dihydrodiol; Benzo[a]pyrene-7,8-dihydrodiol-9,10-oxide; 9-Hydroxybenzo[a]pyrene-4,5-oxide; 4,5-Dihydro-4-hydroxy-5-S-glutathionyl-benzo[a]pyrene; 7,8-Dihydro-7-hydroxy-8-S-glutathionyl-benzo[a]pyrene; 1,1-Dichloroethylene epoxide; 2,2-Dichloroacetaldehyde; Chloroacetyl chloride; 2,2-Dichloro-1,1-ethanediol; S-(2,2-Dichloro-1-hydroxy)ethyl glutathione; 2-S-Glutathionyl acetate; 2-(S-Glutathionyl)acetyl glutathione; S-(2-Chloroacetyl)glutathione; 2-(S-Glutathionyl)acetyl chloride; Chloral; Dichloroacetyl chloride; S-(1,2-Dichlorovinyl)glutathione; Trichloroethanol glucuronide; 2-Bromoacetaldehyde; S-(Formylmethyl)glutathione; Thiodiacetic acid; Thiodiacetic acid sulfoxide; Glutathione episulfonium ion; S-(2-Hydroxyethyl)glutathione; S-(2-Hydroxyethyl)-N-acetyl-L-cysteine; S-[2-(N7-Guanyl)ethyl]-N-acetyl-L-cysteine; 4-(N-Nitrosomethylamino)-1-(3-pyridyl)-1-butanone; Aflatoxin M1; 7,12-Dimethylbenz[a]anthracene; 1a,11b-Dihydro-4,9-dimethylbenz[a]anthra[3,4-b]oxirene; trans-3,4-Dihydro-3,4-dihydroxy-7,12-dimethylbenz[a]anthracene; (1aalpha,2beta,3alpha,11calpha)-1a,2,3,11c-Tetrahydro-6,11-dimethylbenzo[6,7]phenanthro[3,4-b]oxirene-2,3-diol; 7-Hydroxymethyl-12-methylbenz[a]anthracene; 7-Hydroxymethyl-12-methylbenz[a]anthracene sulfate; 4-[(Hydroxymethyl)nitrosoamino]-1-(3-pyridinyl)-1-butanone; 4-(Nitrosoamino)-1-(3-pyridinyl)-1-butanone; 4-Hydroxy-1-(3-pyridinyl)-1-butanone; 4-Hydroxy-4-(methylnitrosoamino)-1-(3-pyridinyl)-1-butanone; 4-Oxo-1-(3-pyridyl)-1-butanone; N-Nitrosomethanamine; 3-Succinoylpyridine; 4-(Methylnitrosamino)-1-(3-pyridyl)-1-butanol; 1-(Methylnitrosoamino)-4-(3-pyridinyl)-1,4-butanediol; 5-(3-Pyridyl)-2-hydroxytetrahydrofuran; gamma-Hydroxy-3-pyridinebutanoate; alpha-[3-[(Hydroxymethyl)nitrosoamino]propyl]-3-pyridinemethanol; alpha-[3-(Nitrosoamino)propyl]-3-pyridinemethanol; 1-(3-Pyridinyl)-1,4-butanediol; Aflatoxin Q1; Aflatoxin B1-exo-8,9-epoxide; Aflatoxin B1 diol; Aflatoxin B1 dialdehyde; 6-[2,3-Dihydroxy-1-(hydroxymethyl)propyl]-1,2-dihydro-7-hydroxy-9-methoxy-cyclopenta[c][1]benzopyran-3,4-dione; 1,2,3,4-Tetrahydro-alpha,7-dihydroxy-beta-(hydroxymethyl)-9-methoxy-3,4-dioxocyclopenta[c][1]benzopyran-6-propanal; alpha-(1,2-Dihydroxyethyl)-1,2,3,4-tetrahydro-7-hydroxy-9-methoxy-3,4-dioxocyclopenta[c][1]benzopyran-6-acetaldehyde; Aflatoxin-M1-8,9-epoxide; Aflatoxin B1-endo-8,9-epoxide; 4-(Methylnitrosamino)-1-(1-oxido-3-pyridinyl)-1-butanone; 4-(Methylnitrosamino)-1-(3-pyridyl-N-oxide)-1-butanol; 7,12-Dimethylbenz[a]anthracene 5,6-oxide; 4-(Methylnitrosamino)-1-(3-pyridyl)-1-butanol glucuronide; NNAL-N-glucuronide; trans-5,6-Dihydro-5,6-dihydroxy-7,12-dimethylbenz[a]anthracene
